A KEGG organism pathway
Organism: Candidatus Endoriftia persephonae (Prokaryotes > Bacteria > other Gammaproteobacteria > Endoriftia)
Genes are placed on KEGG's reference pathway by orthology. The organism may not use every step.
Only part of this genome's gene assignments is listed here.

Reaction sequence 1:
Step 1: Acetyl-[acyl-carrier protein] + Malonyl-[acyl-carrier protein] => Acetoacetyl-[acp]. Acetyl-[acyl-carrier protein] + Malonyl-[acyl-carrier protein] <=> Acetoacetyl-[acp] + CO2 + Acyl-carrier protein (R04355, EC 2.3.1.179). Catalysed by 3-oxoacyl-[acyl-carrier-protein] synthase II: fabF (L0Y14_07335).
Step 2: Acetoacetyl-[acp] <=> (3R)-3-Hydroxybutanoyl-[acyl-carrier protein]. (3R)-3-Hydroxybutanoyl-[acyl-carrier protein] + NADP+ <=> Acetoacetyl-[acp] + NADPH + H+ (R04533, EC 1.1.1.100). Catalysed by 3-oxoacyl-[acyl-carrier protein] reductase: fabG (L0Y14_07325).
Step 3: (3R)-3-Hydroxybutanoyl-[acyl-carrier protein] <=> But-2-enoyl-[acyl-carrier protein]. (3R)-3-Hydroxybutanoyl-[acyl-carrier protein] <=> But-2-enoyl-[acyl-carrier protein] + H2O (R04428, EC 4.2.1.59). Catalysed by 3-hydroxyacyl-[acyl-carrier protein] dehydratase / trans-2-decenoyl-[acyl-carrier protein] isomerase: fabA (L0Y14_03375); 3-hydroxyacyl-[acyl-carrier-protein] dehydratase: fabZ (L0Y14_04860).
Step 4: But-2-enoyl-[acyl-carrier protein] <=> Butyryl-[acp]. Butyryl-[acp] + NAD+ <=> But-2-enoyl-[acyl-carrier protein] + NADH + H+ (R04429, EC 1.3.1.9). Catalysed by enoyl-[acyl-carrier protein] reductase I: L0Y14_04525. Alternatively: Butyryl-[acp] + NADP+ <=> But-2-enoyl-[acyl-carrier protein] + NADPH + H+ (R04430, EC 1.3.1.10). Catalysed by enoyl-[acyl-carrier protein] reductase I: L0Y14_04525.
Step 5: Butyryl-[acp] + Malonyl-[acyl-carrier protein] => 3-Oxohexanoyl-[acp]. Butyryl-[acp] + Malonyl-[acyl-carrier protein] <=> 3-Oxohexanoyl-[acp] + CO2 + Acyl-carrier protein (R04952, EC 2.3.1.179). Catalysed by 3-oxoacyl-[acyl-carrier-protein] synthase II: fabF.
Step 6: 3-Oxohexanoyl-[acp] <=> (3R)-3-Hydroxyhexanoyl-[acyl-carrier protein]. (3R)-3-Hydroxyhexanoyl-[acyl-carrier protein] + NADP+ <=> 3-Oxohexanoyl-[acp] + NADPH + H+ (R04953, EC 1.1.1.100). Catalysed by 3-oxoacyl-[acyl-carrier protein] reductase: fabG.
Step 7: (3R)-3-Hydroxyhexanoyl-[acyl-carrier protein] <=> trans-Hex-2-enoyl-[acp]. (3R)-3-Hydroxyhexanoyl-[acyl-carrier protein] <=> trans-Hex-2-enoyl-[acp] + H2O (R04954, EC 4.2.1.59). Catalysed by 3-hydroxyacyl-[acyl-carrier protein] dehydratase / trans-2-decenoyl-[acyl-carrier protein] isomerase: fabA; 3-hydroxyacyl-[acyl-carrier-protein] dehydratase: fabZ.
Step 8: trans-Hex-2-enoyl-[acp] <=> Hexanoyl-[acp]. Hexanoyl-[acp] + NAD+ <=> trans-Hex-2-enoyl-[acp] + NADH + H+ (R04955, EC 1.3.1.9). Catalysed by enoyl-[acyl-carrier protein] reductase I: L0Y14_04525. Alternatively: Hexanoyl-[acp] + NADP+ <=> trans-Hex-2-enoyl-[acp] + NADPH + H+ (R04956, EC 1.3.1.10). Catalysed by enoyl-[acyl-carrier protein] reductase I: L0Y14_04525.
Step 9: Hexanoyl-[acp] + Malonyl-[acyl-carrier protein] => 3-Oxooctanoyl-[acp]. Hexanoyl-[acp] + Malonyl-[acyl-carrier protein] <=> 3-Oxooctanoyl-[acp] + CO2 + Acyl-carrier protein (R04957, EC 2.3.1.179). Catalysed by 3-oxoacyl-[acyl-carrier-protein] synthase II: fabF.
Step 10: 3-Oxooctanoyl-[acp] <=> (3R)-3-Hydroxyoctanoyl-[acyl-carrier protein]. (3R)-3-Hydroxyoctanoyl-[acyl-carrier protein] + NADP+ <=> 3-Oxooctanoyl-[acp] + NADPH + H+ (R04536, EC 1.1.1.100). Catalysed by 3-oxoacyl-[acyl-carrier protein] reductase: fabG.
Step 11: (3R)-3-Hydroxyoctanoyl-[acyl-carrier protein] <=> trans-Oct-2-enoyl-[acp]. (3R)-3-Hydroxyoctanoyl-[acyl-carrier protein] <=> trans-Oct-2-enoyl-[acp] + H2O (R04537, EC 4.2.1.59). Catalysed by 3-hydroxyacyl-[acyl-carrier protein] dehydratase / trans-2-decenoyl-[acyl-carrier protein] isomerase: fabA; 3-hydroxyacyl-[acyl-carrier-protein] dehydratase: fabZ.
Step 12: trans-Oct-2-enoyl-[acp] <=> Octanoyl-[acp]. Octanoyl-[acp] + NAD+ <=> trans-Oct-2-enoyl-[acp] + NADH + H+ (R04958, EC 1.3.1.9). Catalysed by enoyl-[acyl-carrier protein] reductase I: L0Y14_04525. Alternatively: Octanoyl-[acp] + NADP+ <=> trans-Oct-2-enoyl-[acp] + NADPH + H+ (R04959, EC 1.3.1.10). Catalysed by enoyl-[acyl-carrier protein] reductase I: L0Y14_04525.
Step 13: Octanoyl-[acp] + Malonyl-[acyl-carrier protein] => 3-Oxodecanoyl-[acp]. Octanoyl-[acp] + Malonyl-[acyl-carrier protein] <=> 3-Oxodecanoyl-[acp] + CO2 + Acyl-carrier protein (R04960, EC 2.3.1.179). Catalysed by 3-oxoacyl-[acyl-carrier-protein] synthase II: fabF.
Step 14: 3-Oxodecanoyl-[acp] <=> (3R)-3-Hydroxydecanoyl-[acyl-carrier protein]. (3R)-3-Hydroxydecanoyl-[acyl-carrier protein] + NADP+ <=> 3-Oxodecanoyl-[acp] + NADPH (R04534, EC 1.1.1.100). Catalysed by 3-oxoacyl-[acyl-carrier protein] reductase: fabG.
Step 15: (3R)-3-Hydroxydecanoyl-[acyl-carrier protein] <=> trans-Dec-2-enoyl-[acp]. (3R)-3-Hydroxydecanoyl-[acyl-carrier protein] <=> trans-Dec-2-enoyl-[acp] + H2O (R04535, EC 4.2.1.59). Catalysed by 3-hydroxyacyl-[acyl-carrier protein] dehydratase / trans-2-decenoyl-[acyl-carrier protein] isomerase: fabA; 3-hydroxyacyl-[acyl-carrier-protein] dehydratase: fabZ.
Step 16: trans-Dec-2-enoyl-[acp] <=> Decanoyl-[acp]. Decanoyl-[acp] + NAD+ <=> trans-Dec-2-enoyl-[acp] + NADH + H+ (R04961, EC 1.3.1.9). Catalysed by enoyl-[acyl-carrier protein] reductase I: L0Y14_04525. Alternatively: Decanoyl-[acp] + NADP+ <=> trans-Dec-2-enoyl-[acp] + NADPH + H+ (R04962, EC 1.3.1.10). Catalysed by enoyl-[acyl-carrier protein] reductase I: L0Y14_04525.
Step 17: Decanoyl-[acp] + Malonyl-[acyl-carrier protein] => 3-Oxododecanoyl-[acp]. Decanoyl-[acp] + Malonyl-[acyl-carrier protein] <=> 3-Oxododecanoyl-[acp] + CO2 + Acyl-carrier protein (R04963, EC 2.3.1.179). Catalysed by 3-oxoacyl-[acyl-carrier-protein] synthase II: fabF.
Step 18: 3-Oxododecanoyl-[acp] <=> (3R)-3-Hydroxydodecanoyl-[acyl-carrier protein]. (3R)-3-Hydroxydodecanoyl-[acyl-carrier protein] + NADP+ <=> 3-Oxododecanoyl-[acp] + NADPH + H+ (R04964, EC 1.1.1.100). Catalysed by 3-oxoacyl-[acyl-carrier protein] reductase: fabG.
Step 19: (3R)-3-Hydroxydodecanoyl-[acyl-carrier protein] <=> trans-Dodec-2-enoyl-[acp]. (3R)-3-Hydroxydodecanoyl-[acyl-carrier protein] <=> trans-Dodec-2-enoyl-[acp] + H2O (R04965, EC 4.2.1.59). Catalysed by 3-hydroxyacyl-[acyl-carrier protein] dehydratase / trans-2-decenoyl-[acyl-carrier protein] isomerase: fabA; 3-hydroxyacyl-[acyl-carrier-protein] dehydratase: fabZ.
Step 20: trans-Dodec-2-enoyl-[acp] <=> Dodecanoyl-[acyl-carrier protein]. Dodecanoyl-[acyl-carrier protein] + NAD+ <=> trans-Dodec-2-enoyl-[acp] + NADH + H+ (R04724, EC 1.3.1.9). Catalysed by enoyl-[acyl-carrier protein] reductase I: L0Y14_04525. Alternatively: Dodecanoyl-[acyl-carrier protein] + NADP+ <=> trans-Dodec-2-enoyl-[acp] + NADPH + H+ (R04725, EC 1.3.1.10). Catalysed by enoyl-[acyl-carrier protein] reductase I: L0Y14_04525.
Step 21: Dodecanoyl-[acyl-carrier protein] + Malonyl-[acyl-carrier protein] => 3-Oxotetradecanoyl-[acp]. Dodecanoyl-[acyl-carrier protein] + Malonyl-[acyl-carrier protein] <=> 3-Oxotetradecanoyl-[acp] + CO2 + Acyl-carrier protein (R04726, EC 2.3.1.179). Catalysed by 3-oxoacyl-[acyl-carrier-protein] synthase II: fabF.
Step 22: 3-Oxotetradecanoyl-[acp] <=> (3R)-3-Hydroxytetradecanoyl-[acyl-carrier protein]. (3R)-3-Hydroxytetradecanoyl-[acyl-carrier protein] + NADP+ <=> 3-Oxotetradecanoyl-[acp] + NADPH + H+ (R04566, EC 1.1.1.100). Catalysed by 3-oxoacyl-[acyl-carrier protein] reductase: fabG.
Step 23: (3R)-3-Hydroxytetradecanoyl-[acyl-carrier protein] <=> trans-Tetradec-2-enoyl-[acp]. (3R)-3-Hydroxytetradecanoyl-[acyl-carrier protein] <=> trans-Tetradec-2-enoyl-[acp] + H2O (R04568, EC 4.2.1.59). Catalysed by 3-hydroxyacyl-[acyl-carrier protein] dehydratase / trans-2-decenoyl-[acyl-carrier protein] isomerase: fabA; 3-hydroxyacyl-[acyl-carrier-protein] dehydratase: fabZ.
Step 24: trans-Tetradec-2-enoyl-[acp] <=> Tetradecanoyl-[acp]. Tetradecanoyl-[acp] + NAD+ <=> trans-Tetradec-2-enoyl-[acp] + NADH + H+ (R04966, EC 1.3.1.9). Catalysed by enoyl-[acyl-carrier protein] reductase I: L0Y14_04525. Alternatively: Tetradecanoyl-[acp] + NADP+ <=> trans-Tetradec-2-enoyl-[acp] + NADPH + H+ (R04967, EC 1.3.1.10). Catalysed by enoyl-[acyl-carrier protein] reductase I: L0Y14_04525.
Step 25: Tetradecanoyl-[acp] + Malonyl-[acyl-carrier protein] => 3-Oxohexadecanoyl-[acp]. Tetradecanoyl-[acp] + Malonyl-[acyl-carrier protein] <=> 3-Oxohexadecanoyl-[acp] + CO2 + Acyl-carrier protein (R04968, EC 2.3.1.179). Catalysed by 3-oxoacyl-[acyl-carrier-protein] synthase II: fabF.
Step 26: 3-Oxohexadecanoyl-[acp] <=> (3R)-3-Hydroxypalmitoyl-[acyl-carrier protein]. (3R)-3-Hydroxypalmitoyl-[acyl-carrier protein] + NADP+ <=> 3-Oxohexadecanoyl-[acp] + NADPH + H+ (R04543, EC 1.1.1.100). Catalysed by 3-oxoacyl-[acyl-carrier protein] reductase: fabG.
Step 27: (3R)-3-Hydroxypalmitoyl-[acyl-carrier protein] <=> trans-Hexadec-2-enoyl-[acp]. (3R)-3-Hydroxypalmitoyl-[acyl-carrier protein] <=> trans-Hexadec-2-enoyl-[acp] + H2O (R04544, EC 4.2.1.59). Catalysed by 3-hydroxyacyl-[acyl-carrier protein] dehydratase / trans-2-decenoyl-[acyl-carrier protein] isomerase: fabA; 3-hydroxyacyl-[acyl-carrier-protein] dehydratase: fabZ.
Step 28: trans-Hexadec-2-enoyl-[acp] <=> Hexadecanoyl-[acp]. Hexadecanoyl-[acp] + NAD+ <=> trans-Hexadec-2-enoyl-[acp] + NADH + H+ (R04969, EC 1.3.1.9). Catalysed by enoyl-[acyl-carrier protein] reductase I: L0Y14_04525. Alternatively: Hexadecanoyl-[acp] + NADP+ <=> trans-Hexadec-2-enoyl-[acp] + NADPH + H+ (R04970, EC 1.3.1.10). Catalysed by enoyl-[acyl-carrier protein] reductase I: L0Y14_04525.

Reaction sequence 2 (genes listed for only part of it):
Step 1: Acetyl-CoA <=> Malonyl-CoA. ATP + Acetyl-CoA + HCO3- <=> ADP + Orthophosphate + Malonyl-CoA (R00742, EC 6.4.1.2). Catalysed by acetyl-CoA carboxylase, biotin carboxylase subunit: accC (L0Y14_01425); acetyl-CoA carboxylase carboxyl transferase subunit alpha: accA (L0Y14_04910); acetyl-CoA carboxylase carboxyl transferase subunit beta: accD (L0Y14_10350); acetyl-CoA carboxylase biotin carboxyl carrier protein: accB (L0Y14_01430).
Step 2: Malonyl-CoA => Malonyl-[acyl-carrier protein]. Malonyl-CoA + Acyl-carrier protein <=> CoA + Malonyl-[acyl-carrier protein] (R01626, EC 2.3.1.39). Catalysed by [acyl-carrier-protein] S-malonyltransferase: fabD (L0Y14_07320).
Step 3: From the substrate of step 1: Acetyl-CoA => Acetyl-[acyl-carrier protein]. Reaction R01624.
Step 4: Acetyl-[acyl-carrier protein] + Malonyl-[acyl-carrier protein] => Acetoacetyl-[acp]. Reaction R04355 (fabF), as in step 1 of reaction sequence 1.

Further reactions:
  Hexadecanoic acid => Palmitoyl-CoA. ATP + Hexadecanoic acid + CoA <=> AMP + Palmitoyl-CoA + Diphosphate (R01280, EC 6.2.1.3). Catalysed by long-chain-fatty-acid---CoA ligase: L0Y14_01360.
  Acyl-[acyl-carrier protein] + Malonyl-[acyl-carrier protein] => 3-Oxoacyl-[acyl-carrier protein]. Acyl-[acyl-carrier protein] + Malonyl-[acyl-carrier protein] <=> 3-Oxoacyl-[acyl-carrier protein] + CO2 + Acyl-carrier protein (R02768, EC 2.3.1.179). Catalysed by 3-oxoacyl-[acyl-carrier-protein] synthase II: fabF.
  3-Oxoacyl-[acyl-carrier protein] <=> (3R)-3-Hydroxyacyl-[acyl-carrier protein]. (3R)-3-Hydroxyacyl-[acyl-carrier protein] + NADP+ <=> 3-Oxoacyl-[acyl-carrier protein] + NADPH + H+ (R02767, EC 1.1.1.100). Catalysed by 3-oxoacyl-[acyl-carrier protein] reductase: fabG.
  (3R)-3-Hydroxyacyl-[acyl-carrier protein] <=> trans-2,3-Dehydroacyl-[acyl-carrier protein]. (3R)-3-Hydroxyacyl-[acyl-carrier protein] <=> trans-2,3-Dehydroacyl-[acyl-carrier protein] + H2O (R10208, EC 4.2.1.59). Catalysed by 3-hydroxyacyl-[acyl-carrier protein] dehydratase / trans-2-decenoyl-[acyl-carrier protein] isomerase: fabA; 3-hydroxyacyl-[acyl-carrier-protein] dehydratase: fabZ.
  trans-2,3-Dehydroacyl-[acyl-carrier protein] <=> Acyl-[acyl-carrier protein]. Acyl-[acyl-carrier protein] + NAD+ <=> trans-2,3-Dehydroacyl-[acyl-carrier protein] + NADH + H+ (R01403, EC 1.3.1.9). Catalysed by enoyl-[acyl-carrier protein] reductase I: L0Y14_04525.
  trans-2,3-Dehydroacyl-[acyl-carrier protein] <=> Acyl-[acyl-carrier protein]. Acyl-[acyl-carrier protein] + NADP+ <=> trans-2,3-Dehydroacyl-[acyl-carrier protein] + NADPH + H+ (R01404, EC 1.3.1.10). Catalysed by enoyl-[acyl-carrier protein] reductase I: L0Y14_04525.
  Hexadecanoyl-[acp] + Malonyl-[acyl-carrier protein] => 3-Oxostearoyl-[acp]. Hexadecanoyl-[acp] + Malonyl-[acyl-carrier protein] <=> 3-Oxostearoyl-[acp] + Acyl-carrier protein + CO2 (R07762, EC 2.3.1.179). Catalysed by 3-oxoacyl-[acyl-carrier-protein] synthase II: fabF.
  3-Oxostearoyl-[acp] <=> (3R)-3-Hydroxyoctadecanoyl-[acyl-carrier protein]. 3-Oxostearoyl-[acp] + NADPH + H+ <=> (3R)-3-Hydroxyoctadecanoyl-[acyl-carrier protein] + NADP+ (R07763, EC 1.1.1.100). Catalysed by 3-oxoacyl-[acyl-carrier protein] reductase: fabG.
  (3R)-3-Hydroxyoctadecanoyl-[acyl-carrier protein] <=> (2E)-Octadecenoyl-[acp]. (3R)-3-Hydroxyoctadecanoyl-[acyl-carrier protein] <=> (2E)-Octadecenoyl-[acp] + H2O (R07764, EC 2.3.1.-, 4.2.1.-). Catalysed by 3-hydroxyacyl-[acyl-carrier-protein] dehydratase: fabZ.
  (2E)-Octadecenoyl-[acp] <=> Octadecanoyl-[acyl-carrier protein]. (2E)-Octadecenoyl-[acp] + NADH + H+ <=> Octadecanoyl-[acyl-carrier protein] + NAD+ (R07765, EC 1.3.1.9). Catalysed by enoyl-[acyl-carrier protein] reductase I: L0Y14_04525.
  trans-Dec-2-enoyl-[acp] <=> cis-Dec-3-enoyl-[acp] (R07639, EC 5.3.3.14). Catalysed by 3-hydroxyacyl-[acyl-carrier protein] dehydratase / trans-2-decenoyl-[acyl-carrier protein] isomerase: fabA.
  Long-chain fatty acid => Long-chain acyl-CoA. ATP + Long-chain fatty acid + CoA <=> AMP + Diphosphate + Long-chain acyl-CoA (R00390, EC 6.2.1.3). Catalysed by long-chain-fatty-acid---CoA ligase: L0Y14_01360.

This pathway is Fatty acid biosynthesis - Candidatus Endoriftia persephonae.
KEGG pathway eps00061
Class: Metabolism > Lipid metabolism

Modules complete in this genome:
  beta-Oxidation, acyl-CoA synthesis (M00086)
  Fatty acid biosynthesis, elongation (M00083)
